Carbohydrate-active enzymes of one genome, by CAZy family (locus or protein name [GenBank protein]).
Glycoside Hydrolases (GH) in 46 proteins; GlycosylTransferases (GT) in 93 proteins; Carbohydrate Esterases (CE) in 4 proteins; Auxiliary Activitys (AA) in 1 proteins; Carbohydrate-Binding Modules (CBM) in 11 proteins

GH1
  ABIS02_35010 [XBO30905.1]
GH2
  ABIS02_10195 [XBO29897.1]
GH3
  ABIS02_18525 (NagZ) [XBO26970.1]
  ABIS02_00615 [XBO28122.1]
GH8
  ABIS02_16805 [XBO26653.1]
  ABIS02_34735 (BcsZ) [XBO30851.1]
GH13
  ABIS02_39200 (TreS) [XBO31684.1]
  ABIS02_39225 (TreY) [XBO31689.1]
GH15
  ABIS02_06225 [XBO29173.1]
  ABIS02_36845 [XBO33536.1]
  ABIS02_25015 [XBO32062.1]
GH19
  ABIS02_14860 [XBO26286.1]
GH23
  ABIS02_14930 [XBO26300.1]
  ABIS02_19570 [XBO27161.1]
  ABIS02_22805 [XBO27760.1]
  ABIS02_22895 [XBO27777.1]
  ABIS02_24290 [XBO31927.1]
GH23+CBM50+CBM50
  ABIS02_17975 [XBO26868.1]
GH31
  ABIS02_16015 [XBO26503.1]
GH33
  ABIS02_36450 [XBO31177.1]
GH39
  ABIS02_04715 (fragment) [XBO28888.1]
GH42
  ABIS02_29880 [XBO32959.1]
GH73
  ABIS02_23125 (FlgJ) [XBO27821.1]
GH77
  ABIS02_39220 (MalQ) [XBO31688.1]
GH102
  ABIS02_21595 [XBO27541.1]
GH103
  ABIS02_19020 (MltB) [XBO30334.1]
GH133
  ABIS02_24530 [XBO31974.1]
GH176
  ABIS02_31090 [XBO33192.1]
GHnc
  ABIS02_23860 [XBO27958.1]
  ABIS02_41745 [XBO33934.1]
  ABIS02_04160 [XBO28792.1]
  ABIS02_41755 [XBO33693.1]
  ABIS02_04185 [XBO28797.1]
  ABIS02_18235 [XBO26916.1]
  ABIS02_24535 [XBO31975.1]
  ABIS02_13050 [XBO30287.1]
  ABIS02_43390 [XBO34168.1]
  ABIS02_28115 [XBO32633.1]
  ABIS02_12125 (MltG) [XBO30283.1]
GHnc+GH13
  ABIS02_39195 [XBO31683.1]
GT1
  ABIS02_29025 [XBO32800.1]
GT2
  ABIS02_04485 [XBO28850.1]
  ABIS02_28595 [XBO32721.1]
  ABIS02_12020 [XBO25760.1]
  ABIS02_04695 [XBO28884.1]
  ABIS02_24250 [XBO31919.1]
  ABIS02_36900 [XBO31260.1]
  ABIS02_04755 [XBO28895.1]
  ABIS02_04480 [XBO28849.1]
  ABIS02_10175 [XBO30263.1]
  ABIS02_27545 [XBO32526.1]
  ABIS02_36870 [XBO31254.1]
  ABIS02_29035 [XBO32801.1]
  ABIS02_22990 [XBO27795.1]
  ABIS02_04700 [XBO28885.1]
  ABIS02_04575 [XBO28863.1]
  ABIS02_19340 [XBO30338.1]
  ABIS02_10490 [XBO29952.1]
  ABIS02_06300 [XBO29188.1]
  ABIS02_04345 [XBO28824.1]
  ABIS02_04490 [XBO28851.1]
  ABIS02_26235 [XBO32287.1]
  ABIS02_24475 [XBO31963.1]
  ABIS02_34725 (BcsA) [XBO30849.1]
  ABIS02_14215 [XBO26168.1]
  ABIS02_14575 [XBO26234.1]
  ABIS02_29230 (fragment) [XBO32837.1]
GT4
  ABIS02_23295 [XBO27853.1]
  ABIS02_04750 [XBO28894.1]
  ABIS02_04165 [XBO28793.1]
  ABIS02_06570 [XBO29237.1]
  ABIS02_04225 [XBO28804.1]
  ABIS02_11960 [XBO25749.1]
  ABIS02_04250 [XBO28809.1]
  ABIS02_12080 [XBO25771.1]
  ABIS02_26245 [XBO32289.1]
  ABIS02_36910 [XBO31262.1]
  ABIS02_12005 [XBO25757.1]
  ABIS02_18020 [XBO26876.1]
  ABIS02_26225 [XBO32285.1]
  ABIS02_04735 [XBO30208.1]
  ABIS02_12000 [XBO25756.1]
  ABIS02_04275 [XBO30202.1]
  ABIS02_35260 [XBO30953.1]
  ABIS02_06330 [XBO29193.1]
  ABIS02_36880 [XBO31256.1]
  ABIS02_04730 [XBO28891.1]
  ABIS02_27525 [XBO32522.1]
  ABIS02_04740 [XBO28892.1]
  ABIS02_10160 [XBO29891.1]
  ABIS02_04230 [XBO28805.1]
  ABIS02_06310 [XBO29190.1]
  ABIS02_16800 [XBO26652.1]
GT4+GT4
  ABIS02_04610 [XBO28869.1]
GT5
  ABIS02_07825 (GlgA) [XBO29464.1]
GT9
  ABIS02_05380 (WaaC) [XBO29010.1]
  ABIS02_36905 [XBO31261.1]
  ABIS02_04770 (WaaC) [XBO28897.1]
  ABIS02_06320 [XBO29191.1]
  ABIS02_20505 (WaaF) [XBO27341.1]
GT14
  ABIS02_27560 [XBO32529.1]
GT19
  ABIS02_15690 (LpxB) [XBO26445.1]
GT20
  ABIS02_05925 (OtsA) [XBO29115.1]
  ABIS02_18030 (OtsA) [XBO26878.1]
  ABIS02_12090 (OtsA) [XBO25773.1]
GT21
  ABIS02_11415 (HpnI) [XBO30119.1]
  ABIS02_10635 (HpnI) [XBO29980.1]
  ABIS02_10610 (HpnI) [XBO29975.1]
  ABIS02_11425 (HpnI) [XBO30273.1]
GT25
  ABIS02_35270 [XBO30955.1]
GT26
  ABIS02_35250 [XBO30951.1]
  ABIS02_27530 [XBO32523.1]
GT28
  ABIS02_21465 (MurG) [XBO27520.1]
GT30
  ABIS02_04780 (WaaA) [XBO28899.1]
GT35
  ABIS02_29170 [XBO32826.1]
GT41
  ABIS02_20020 [XBO27247.1]
  ABIS02_17085 [XBO26705.1]
  ABIS02_23365 [XBO30371.1]
GT51
  ABIS02_22200 [XBO27653.1]
  ABIS02_11715 [XBO30169.1]
  ABIS02_21190 (MtgA) [XBO27470.1]
  ABIS02_15215 [XBO26356.1]
GT83
  ABIS02_14200 [XBO26165.1]
GT104
  ABIS02_18510 (EarP) [XBO26967.1]
GT119
  ABIS02_21470 (FtsW) [XBO27521.1]
  ABIS02_00870 (RodA) [XBO28169.1]
GT121
  ABIS02_26250 [XBO32290.1]
  ABIS02_06325 [XBO29192.1]
GTnc
  ABIS02_26205 [XBO32281.1]
  ABIS02_07590 [XBO29421.1]
  ABIS02_12015 [XBO25759.1]
  ABIS02_04265 (fragment) [XBO30201.1]
  ABIS02_04475 [XBO28848.1]
CE4
  ABIS02_15375 (PuuE) [XBO26387.1]
  ABIS02_29100 [XBO32813.1]
CE9
  ABIS02_02035 (NagA) [XBO28387.1]
CE11
  ABIS02_21430 (LpxC) [XBO27514.1]
CBM13+AA5
  ABIS02_04295 [XBO28816.1]
CBM48+GH13
  ABIS02_39205 (GlgB) [XBO31685.1]
  ABIS02_39215 (TreZ) [XBO31687.1]
  ABIS02_31810 (GlgX) [XBO33321.1]
  ABIS02_39210 (GlgX) [XBO31686.1]
CBM50
  ABIS02_29155 [XBO32824.1]
  ABIS02_33145 [XBO30561.1]
  ABIS02_14030 [XBO26133.1]
  ABIS02_17830 [XBO26843.1]
CBM66+GH5
  ABIS02_31610 [XBO33287.1]

The entry described above is Paraburkholderia fungorum zafu-N9.